MapMan bin: RNA biosynthesis > RNA polymerase II-dependent transcription > transcription co-activation > MEDIATOR complex > regulatory kinase module > component CDK8
Species: Acer truncatum
Database: MapMan bin assignment (PLAZA 5.0)
Identifier: 15.3.4.4.4.3
Parent bin: RNA biosynthesis > RNA polymerase II-dependent transcription > transcription co-activation > MEDIATOR complex > regulatory kinase module

Genes assigned to this bin (1):
- Atru.chr9.1943
